Fe-Mo cofactor biosynthesis in Sporobacter termitidis DSM 10068

Class: Cofactor biosynthesis. Proteins placed by automatic annotation (unreviewed entries).

Other members. Genes: SAMN02745823_00234 (A0A1M5TU72), SAMN02745823_01857 (A0A1M5XIT9), SAMN02745823_01858 (A0A1M5XJN0)
